DTMP biosynthesis via salvage pathway in Szabonella alba

Class: Pyrimidine metabolism. Proteins placed by automatic annotation (unreviewed entries).

Sub-pathway: dTMP from thymine
Step 1 of 2: thymidine phosphorylase (EC 2.4.2.4); pyrimidine-nucleoside phosphorylase (EC 2.4.2.2). Genes: deoA (JL811_13165, A0A8K0V9X5)
  thymidine + phosphate = 2-deoxy-alpha-D-ribose 1-phosphate + thymine [RHEA:16037]
